Isomerases: intramolecular oxidoreductases (EC 5.3) in the metabolic network rhea_BIFLO of Bifidobacterium longum (strain NCC 2705)

- 1-(5-phosphoribosyl)-5-[(5-phosphoribosylamino)methylideneamino]imidazole-4-carboxamide isomerase: 1-(5-phospho-beta-D-ribosyl)-5-[(5-phospho-beta-D-ribosylamino)methylideneamino]imidazole-4-carboxamide <=> 5-[(5-phospho-1-deoxy-D-ribulos-1-ylimino)methylamino]-1-(5-phospho-beta-D-ribosyl)imidazole-4-carboxamide [generic compartment 1]. Genes: BL1300. EC 5.3.1.16
- xylose isomerase: alpha-D-xylulofuranose <=> alpha-D-xylose [generic compartment 1]. Genes: BL1704. EC 5.3.1.5
- glucose-6-phosphate isomerase: alpha-D-glucose 6-phosphate <=> beta-D-fructose 6-phosphate [generic compartment 1]. Genes: BL0279. EC 5.3.1.9
- ribose-5-phosphate isomerase: aldehydo-D-ribose 5-phosphate <=> D-ribulose 5-phosphate [generic compartment 1]. Genes: BL1623. EC 5.3.1.6
- triose-phosphate isomerase: D-glyceraldehyde 3-phosphate <=> dihydroxyacetone phosphate [generic compartment 1]. Genes: BL0708. EC 5.3.1.1
- L-arabinose isomerase: beta-L-arabinopyranose <=> L-ribulose [generic compartment 1]. Genes: BL0272. EC 5.3.1.4
